Clusters of the STRING functional association network
Organism: Cobetia marina

One carbon pool by folate: metF, folM, thyA, AOM00606.1, glyA, folD, purU, AOM01147.1, metH, purU-2, folD-2, AOM01614.1, gcvT, gcvH, gcvP, AOM03108.1, purU-3, glyA-2, AOM03283.1
One carbon pool by folate: metF, glyA, purU, AOM01147.1, metH, purU-2, folD-2, AOM01614.1, gcvT, gcvH, gcvP, purU-3, glyA-2
Glycine metabolic process: glyA, AOM01614.1, gcvT, gcvH, gcvP, glyA-2
Glutamine family amino acid metabolic process, and Flavin monooxygenase FMO: glmS, glnA, proB, gltB, gltD, AOM00365.1, murI, AOM00494.1, glmS-2, AOM01143.1, AOM01149.1, speB, AOM01492.1, AOM01547.1, AOM01607.1, yeaX, AOM01609.1, AOM01610.1, AOM03040.1, AOM01611.1, glnT, putA, proA, glsB, AOM02080.1, AOM02169.1, spuI, AOM02173.1, fadH, AOM02497.1, AOM02531.1, proC, AOM02533.1
Mixed, incl. Glutamine metabolic process, and Glutamate metabolic process: glmS, glnA, gltB, gltD, AOM00365.1, murI, AOM00494.1, glmS-2, AOM01143.1, AOM01149.1, speB, AOM01492.1, AOM01547.1, AOM01607.1, yeaX, AOM01609.1, AOM01610.1, AOM03040.1, AOM01611.1, glnT, glsB, AOM02169.1, spuI, AOM02173.1, fadH, AOM02497.1
Mixed, incl. Ammonia ligase activity, and GlmS/FrlB, SIS domain 2: glmS, glnA, murI, AOM00494.1, glmS-2, speB, AOM01492.1, AOM01547.1, glnT, glsB, AOM02169.1, spuI, AOM02173.1, AOM02497.1
Ammonia ligase activity, and GlmS/FrlB, SIS domain 2: glmS, glnA, AOM00494.1, glmS-2, glnT, spuI, AOM02173.1, AOM02497.1
Glutamate synthase activity, and Flavin monooxygenase FMO: gltB, gltD, AOM00365.1, AOM01143.1, AOM01149.1, AOM01607.1, yeaX, AOM01609.1, AOM01610.1, AOM03040.1, AOM01611.1, fadH
Ribosome: nusG, rplK, rplA, rplJ, rplL, rpoB, rpoC, rpsL, rpsG, fusA, tuf, rpsJ, rplC, rplD, rplW, rplB, rpsS, rplV, rpsC, rplP, rpmC, rpsQ, rplN, rplX, rplE, rpsN, rpsH, rplF, rplR, rpsE, rpmD, rplO, secY, rpsM, rpsK, rpsD, rpoA, rplQ, rplU, rpmA, rpsT, rpsP, rplS, rpmB, rpmG, rpsB, tsf, rpmE, rpsU, infC, rpmI, rplT, rpmF, rpsI, rplM, rplY, rplI, rpsR, rpsF, rpsO
Glutamate synthase activity: gltB, gltD, AOM00365.1, AOM01610.1, AOM03040.1, AOM01611.1, fadH
Ribosome: nusG, rplK, rplA, rplJ, rplL, rpoB, rpoC, rpsL, rpsG, fusA, tuf, rpsJ, rplC, rplD, rplW, rplB, rpsS, rplV, rpsC, rplP, rpmC, rpsQ, rplN, rplX, rplE, rpsN, rpsH, rplF, rplR, rpsE, rpmD, rplO, secY, rpsM, rpsK, rpsD, rpoA, rplQ, rplU, rpmA, rpsP, rplS, rpmB, rpmG, rpsB, tsf, infC, rpmI, rplT, rpsI, rplM, rplI, rpsR, rpsF, rpsO
Flavin monooxygenase FMO, and 2Fe-2S iron-sulfur cluster binding domain: AOM01143.1, AOM01149.1, AOM01607.1, yeaX, AOM01609.1
Proline metabolic process, and Alanine racemase, N-terminal: proB, putA, proA, AOM02080.1, AOM02531.1, proC, AOM02533.1
Ribosome: nusG, rplK, rplA, rplJ, rplL, rpoB, rpoC, rpsL, rpsG, fusA, rpsJ, rplC, rplD, rplW, rplB, rpsS, rplV, rpsC, rplP, rpmC, rpsQ, rplN, rplX, rplE, rpsN, rpsH, rplF, rplR, rpsE, rpmD, rplO, secY, rpsM, rpsK, rpsD, rpoA, rplQ, rplU, rpmA, rpsP, rplS, rpmB, rpmG, rpsB, rpsI, rplM, rplI, rpsR, rpsF, rpsO
Ribonucleoside monophosphate metabolic process, and Pyrimidine metabolism: gmk, pyrE, AOM00062.1, AOM00271.1, purL, purC, pyrD, purB, surE, AOM00674.1, ppnP, AOM00813.1, apt, gpt, upp, AOM00822.1, cpdA, AOM00898.1, purN, purM, AOM00923.1, AOM02960.1, AOM01410.1, AOM01449.1, AOM01504.1, ushA, AOM01568.1, AOM03035.1, AOM03086.1, purA, purF, cdd, hpt, purH, pyrF, AOM02350.1, AOM02351.1, hydA, AOM02353.1, preA, guaA, guaB, purD, purE, purK, carB, carA, AOM02637.1, pyrB, pyrR, rdgB
Ribonucleoside monophosphate metabolic process, and Pyrimidine metabolism: gmk, pyrE, AOM00271.1, purL, purC, pyrD, purB, surE, AOM00674.1, ppnP, apt, gpt, upp, AOM00822.1, cpdA, purN, purM, AOM00923.1, AOM01410.1, AOM01449.1, AOM01504.1, ushA, AOM01568.1, AOM03086.1, purA, purF, cdd, hpt, purH, pyrF, guaA, guaB, purD, purE, purK, carB, carA, AOM02637.1, pyrB, pyrR, rdgB
Ribosome: rpsL, rpsG, fusA, rpsJ, rplC, rplD, rplW, rplB, rpsS, rplV, rpsC, rplP, rpmC, rpsQ, rplN, rplX, rplE, rpsN, rpsH, rplF, rplR, rpsE, rpmD, rplO, secY, rpsM, rpsK, rpsD, rpoA, rplQ, rplU, rpmA, rpsP, rplS, rpmB, rpmG, rpsB, rpsI, rplM, rplI, rpsR, rpsF, rpsO
Ribonucleoside monophosphate biosynthetic process, and Xanthine/uracil permease: pyrE, AOM00271.1, purL, purC, pyrD, purB, AOM00822.1, purN, purM, AOM01410.1, AOM01504.1, purA, purF, purH, pyrF, purD, purE, purK, carB, carA, AOM02637.1, pyrB, pyrR
Pyrimidine biosynthesis, and Xanthine/uracil permease: pyrE, AOM00271.1, pyrD, AOM00822.1, AOM01410.1, pyrF, carB, carA, AOM02637.1, pyrB, pyrR
Pyrimidine biosynthesis, and Uracil phosphoribosyltransferase activity: AOM01410.1, carB, carA, AOM02637.1, pyrB, pyrR
Ribosome: rpsL, rpsG, fusA, rpsJ, rplC, rplD, rplW, rplB, rpsS, rplV, rpsC, rplP, rpmC, rpsQ, rplN, rplX, rplE, rpsN, rpsH, rplF, rplR, rpsE, rpmD, rplO, secY, rpsM, rpsK, rpsD, rpoA, rplQ, rpsB, rpsO
De novo IMP biosynthetic process: purL, purC, purB, purN, purM, purA, purF, purH, purD, purE, purK
De novo IMP biosynthetic process: purL, purN, purM, purF, purD
rRNA-binding: rplC, rplD, rplW, rplB, rpsS, rplV, rpsC, rplP, rpmC, rpsQ, rplN, rplX, rplE, rpsH, rplF, rplR, rpsE, rpmD, rplO, secY, rpsM
Purine metabolism: gmk, surE, AOM00674.1, ppnP, apt, gpt, upp, cpdA, AOM00923.1, AOM01449.1, ushA, AOM01568.1, AOM03086.1, cdd, hpt, guaA, guaB, rdgB
GMP metabolic process, and Nucleoside phosphate catabolic process: gmk, surE, AOM00674.1, apt, gpt, cpdA, ushA, AOM01568.1, hpt, guaA, guaB, rdgB
GMP metabolic process, and Purine ribonucleoside salvage: gmk, apt, gpt, hpt, guaA, guaB, rdgB
rRNA-binding, and Signal sequence binding: rpmC, rplN, rplX, rplE, rpsH, rplF, rplR, rpsE, rpmD, rplO, secY, rpsM
rRNA-binding: rpsH, rplF, rplR, rpsE, rplO, secY, rpsM
Nucleotidase activity, and Calcineurin-like phosphoesterase superfamily domain: surE, AOM00674.1, cpdA, ushA, AOM01568.1
Amidase, carbamoylase-type, and beta-Alanine metabolism: AOM02960.1, AOM03035.1, AOM02351.1, hydA, AOM02353.1, preA
Phenylalanine, tyrosine and tryptophan biosynthesis, and Histidine biosynthesis: hisE, aroK, aroB, aroE, pheA, aroA, AOM00599.1, dadA, AOM00761.1, phhB, AOM02857.1, hppD, trpB, trpA, AOM01192.1, AOM02944.1, AOM01236.1, AOM01237.1, AOM01238.1, maiA, hisI, AOM01724.1, hisZ, trpF, aroC, AOM01898.1, aroQ, hisD, hisG, dadA2, trpC, trpD, trpG, trpE, pabB, hisB, hisH, hisA, hisF, hisC, AOM02611.1
Phenylalanine, tyrosine and tryptophan biosynthesis, and Histidine biosynthesis: hisE, aroK, aroB, aroE, pheA, aroA, AOM00599.1, trpB, trpA, AOM02944.1, hisI, hisZ, trpF, aroC, aroQ, hisD, hisG, trpC, trpD, trpG, trpE, pabB, hisB, hisH, hisA, hisF, hisC
Aromatic amino acid biosynthesis: aroK, aroB, aroE, pheA, aroA, trpB, trpA, trpF, aroC, aroQ, trpC, trpD, trpG, trpE, pabB
Tryptophan biosynthesis: trpB, trpA, trpF, trpC, trpD, trpG, trpE
Chorismate metabolic process: aroK, aroB, aroE, pheA, aroA, aroC, aroQ
Histidine biosynthesis: hisE, hisI, hisZ, hisD, hisG, hisB, hisH, hisA, hisF, hisC
Histidine biosynthesis: hisI, hisB, hisH, hisA, hisF
Phenylalanine metabolism, and Styrene degradation: dadA, AOM00761.1, phhB, AOM02857.1, hppD, AOM01192.1, AOM01236.1, AOM01237.1, AOM01238.1, maiA, AOM01724.1, AOM01898.1, dadA2, AOM02611.1
Phenylalanine metabolism: dadA, AOM01192.1, AOM01724.1, AOM01898.1, dadA2, AOM02611.1
